A KEGG organism pathway
Organism: Choristoneura fumiferana (eastern spruce budworm) (Eukaryotes > Animals > Insects > Lepidoptera)
Derived from the reference map by orthology, which does not show that the pathway is active here.
Only part of this genome's gene assignments is listed here.

[Reactions]
  1-Methylxanthine => 1-Methyluric acid. 1-Methylxanthine + H2O + Oxygen <=> 1-Methyluric acid + Hydrogen peroxide (R07942, EC 1.17.3.2). Catalysed by xanthine dehydrogenase/oxidase: 141429382, 141429465, 141429467, 141429563, ry (141432107).
  1,3,7-Trimethyluric acid => 3,6,8-Trimethylallantoin. 1,3,7-Trimethyluric acid + Oxygen + 2 H2O <=> 3,6,8-Trimethylallantoin + CO2 + Hydrogen peroxide (R07981, EC 1.7.3.3). Catalysed by urate oxidase: Uro (141426463).
  1,7-Dimethylxanthine => 1,7-Dimethyluric acid. 1,7-Dimethylxanthine + Oxygen + H2O <=> 1,7-Dimethyluric acid + Hydrogen peroxide (R07977, EC 1.17.3.2). Catalysed by xanthine dehydrogenase/oxidase: 141429382, 141429465, 141429467, 141429563, ry.
  Theobromine => 3,7-Dimethyluric acid. Theobromine + H2O + Oxygen <=> 3,7-Dimethyluric acid + Hydrogen peroxide (R07978, EC 1.17.3.2). Catalysed by xanthine dehydrogenase/oxidase: 141429382, 141429465, 141429467, 141429563, ry.
  7-Methylxanthine => 7-Methyluric acid. 7-Methylxanthine + Oxygen + H2O <=> 7-Methyluric acid + Hydrogen peroxide (R07979, EC 1.17.3.2). Catalysed by xanthine dehydrogenase/oxidase: 141429382, 141429465, 141429467, 141429563, ry.

Name of this pathway: Caffeine metabolism - Choristoneura fumiferana (eastern spruce budworm)
KEGG pathway cfum00232
Class: Metabolism > Biosynthesis of other secondary metabolites
